Organism: Sorghum bicolor
Source: MapMan bin assignment (PLAZA 5.0)

Genes assigned to this bin (2):
- LOC8081758 (internal alternative NAD(P)H-ubiquinone oxidoreductase A2, mitochondrial)
- LOC8085421 (internal alternative NAD(P)H-ubiquinone oxidoreductase A2, mitochondrial)

MapMan bin: Cellular respiration > oxidative phosphorylation > alternative NAD(P)H dehydrogenase activities > type-II NAD(P)H dehydrogenase activities > NAD(P)H dehydrogenase (NDA)
Identifier: 2.4.2.1.1
Parent bin: Cellular respiration > oxidative phosphorylation > alternative NAD(P)H dehydrogenase activities > type-II NAD(P)H dehydrogenase activities
